# Benzoate degradation - Saccharothrix espanaensis
KEGG pathway sesp00362
Organism: Saccharothrix espanaensis (Prokaryotes > Bacteria > Actinomycetota > Saccharothrix)
Genes are placed on KEGG's reference pathway by orthology. The organism may not use every step.
Class: Metabolism > Xenobiotics biodegradation and metabolism

Reactions
* 2-Oxo-2,3-dihydrofuran-5-acetate => 3-Oxoadipate. 2-Oxo-2,3-dihydrofuran-5-acetate + H2O <=> 3-Oxoadipate (R02991, EC 3.1.1.24). Catalysed by 3-oxoadipate enol-lactonase: pcaD (BN6_61180), BN6_51090.
* Benzene-1,2,4-triol => 3-Hydroxy-cis,cis-muconate. Benzene-1,2,4-triol + Oxygen <=> 3-Hydroxy-cis,cis-muconate (R04061, EC 1.13.11.37). Catalysed by hydroxyquinol 1,2-dioxygenase: chqB (BN6_46850).
* 2-Maleylacetate => 3-Oxoadipate. 3-Oxoadipate + NAD+ <=> 2-Maleylacetate + NADH + H+ (R02988, EC 1.3.1.32). Catalysed by maleylacetate reductase: BN6_46840.
* 3-Oxoadipyl-CoA => Succinyl-CoA + Acetyl-CoA. Succinyl-CoA + Acetyl-CoA <=> CoA + 3-Oxoadipyl-CoA (R00829, EC 2.3.1.16). Catalysed by acetyl-CoA acyltransferase: fadA3 (BN6_18540).
* 2-Maleylacetate => 3-Oxoadipate. 3-Oxoadipate + NADP+ <=> 2-Maleylacetate + NADPH + H+ (R02989, EC 1.3.1.32). Catalysed by maleylacetate reductase: BN6_46840.
* 3,4-Dihydroxybenzoate => 3-Carboxy-cis,cis-muconate. 3,4-Dihydroxybenzoate + Oxygen <=> 3-Carboxy-cis,cis-muconate (R01631, EC 1.13.11.3). Catalysed by protocatechuate 3,4-dioxygenase, alpha subunit: pcaG (BN6_61200); protocatechuate 3,4-dioxygenase, beta subunit: pcaH (BN6_61210).
* 3-Carboxy-cis,cis-muconate => 2-Carboxy-2,5-dihydro-5-oxofuran-2-acetate. 2-Carboxy-2,5-dihydro-5-oxofuran-2-acetate <=> 3-Carboxy-cis,cis-muconate (R03307, EC 5.5.1.2). Catalysed by 3-carboxy-cis,cis-muconate cycloisomerase: pcaB (BN6_61190).
* 2-Carboxy-2,5-dihydro-5-oxofuran-2-acetate <=> 2-Oxo-2,3-dihydrofuran-5-acetate. 2-Carboxy-2,5-dihydro-5-oxofuran-2-acetate <=> 2-Oxo-2,3-dihydrofuran-5-acetate + CO2 (R03470, EC 4.1.1.44). Catalysed by 4-carboxymuconolactone decarboxylase: BN6_61170.
* 4-Hydroxybenzoate <=> 3,4-Dihydroxybenzoate. 4-Hydroxybenzoate + Oxygen + NADPH + H+ <=> 3,4-Dihydroxybenzoate + NADP+ + H2O (R01298, EC 1.14.13.2). Catalysed by p-hydroxybenzoate 3-monooxygenase: pobA1 (BN6_41680), pobA3 (BN6_65580), BN6_35050.
* 3-Hydroxypimeloyl-CoA => 3-Oxopimeloyl-CoA. 3-Hydroxypimeloyl-CoA + NAD+ <=> 3-Oxopimeloyl-CoA + NADH + H+ (R05305, EC 1.1.1.35). Catalysed by 3-hydroxyacyl-CoA dehydrogenase / enoyl-CoA hydratase / 3-hydroxybutyryl-CoA epimerase: BN6_67950.
* 3-Oxopimeloyl-CoA => Glutaryl-CoA. 3-Oxopimeloyl-CoA + CoA <=> Glutaryl-CoA + Acetyl-CoA (R05586, EC 2.3.1.16). Catalysed by acetyl-CoA acyltransferase: fadA3.
* Glutaryl-CoA => Crotonoyl-CoA. Glutaryl-CoA + Electron-transferring flavoprotein <=> Crotonoyl-CoA + Reduced electron-transferring flavoprotein + CO2 (R02488, EC 1.3.8.6). Catalysed by glutaryl-CoA dehydrogenase: BN6_67220.
* Crotonoyl-CoA => (S)-3-Hydroxybutanoyl-CoA. (S)-3-Hydroxybutanoyl-CoA <=> Crotonoyl-CoA + H2O (R03026, EC 4.2.1.17). Catalysed by enoyl-CoA hydratase: echA14 (BN6_80150), echA17 (BN6_72690); 3-hydroxyacyl-CoA dehydrogenase / enoyl-CoA hydratase / 3-hydroxybutyryl-CoA epimerase: BN6_67950.
* (S)-3-Hydroxybutanoyl-CoA => Acetoacetyl-CoA. (S)-3-Hydroxybutanoyl-CoA + NADP+ <=> Acetoacetyl-CoA + NADPH + H+ (R01976, EC 1.1.1.157). Catalysed by 3-hydroxybutyryl-CoA dehydrogenase: paaH (BN6_73210), BN6_34660, hbd (BN6_06570), fadB2 (BN6_30190), BN6_44820.
* Acetoacetyl-CoA => Acetyl-CoA. 2 Acetyl-CoA <=> CoA + Acetoacetyl-CoA (R00238, EC 2.3.1.16, 2.3.1.9). Catalysed by acetyl-CoA C-acetyltransferase: fadA1 (BN6_07730), BN6_73090, fadA5 (BN6_67940), fadI (BN6_83710); acetyl-CoA acyltransferase: fadA3.
* 4-Methoxybenzoate => 4-Hydroxybenzoate. 4-Methoxybenzoate + Reduced acceptor + Oxygen <=> 4-Hydroxybenzoate + Formaldehyde + Acceptor + H2O (R01306, EC 1.14.99.15). Catalysed by 4-methoxybenzoate monooxygenase (O-demethylating): BN6_55130.
